Phosphatidylinositol phosphate biosynthesis in Actinomadura verrucosospora

Class: Phospholipid metabolism. Proteins placed by automatic annotation (unreviewed entries).

Member. Genes: ACTIVE_9216 (A0A7D3ZRL9)
  1,2-di-(9Z-octadecenoyl)-sn-glycero-3-cytidine-5'-diphosphate + 1D-myo-inositol 3-phosphate = 1,2-di-(9Z-octadecenoyl)-sn-glycero-3-phospho-(1D-myo-inositol-3-phosphate) + CMP + H(+) [RHEA:61216]
  a CDP-1,2-diacyl-sn-glycerol + 1D-myo-inositol 3-phosphate = a 1,2-diacyl-sn-glycero-3-phospho-(1D-myo-inositol-3-phosphate) + CMP + H(+) [RHEA:60504]
